Organism: Rattus norvegicus (translated from human by orthology)
Evidence: text mining, prediction, high-throughput screens or automatic expansion of pathway diagrams; not curated as such by hand

Text-mined or predicted regulation:
- Transcription factors without a cited paper, each regulates transcription of [this gene product]: A6IQQ6, Irf2, Six5, Zfx [ReMap, DoRothEA confidence D]; Egr1 [PAZAR, ReMap, DoRothEA confidence B]; Ets1, Foxa1, Hnf4a, Tfap2c, Zfp263 [PAZAR, DoRothEA confidence D]; Spi1 [ENCODE-proximal]

Target: A6HRV0
Identifier: A6HRV0